Polypeptide chain elongation in Alkalitalea saponilacus

Class: Protein biosynthesis. Proteins placed by automatic annotation (unreviewed entries).

Other members. Genes: efp (SAMN03080601_03287, A0A1T5HTH4)
